# Chlorocyclohexane and chlorobenzene degradation - Metallosphaera sedula DSM 5348
KEGG pathway mse00361
Organism: Metallosphaera sedula DSM 5348 (Prokaryotes > Archaea > Thermoproteota > Metallosphaera)
Derived from the reference map by orthology, which does not show that the pathway is active here.
Class: Metabolism > Xenobiotics biodegradation and metabolism

Reactions:
  2-Chloromaleylacetate => 2-Maleylacetate. 2-Chloromaleylacetate + NADH <=> 2-Maleylacetate + NAD+ + Cl- (R05355, EC 1.3.1.32). Catalysed by maleylacetate reductase: Msed_1062.
  2,5-Dichloro-carboxymethylenebut-2-en-4-olide => 2,5-Dichloro-4-oxohex-2-enedioate. 2,5-Dichloro-carboxymethylenebut-2-en-4-olide + H2O <=> 2,5-Dichloro-4-oxohex-2-enedioate (R06835, EC 3.1.1.45). Catalysed by carboxymethylenebutenolidase: Msed_1285.
  2,5-Dichloro-4-oxohex-2-enedioate => 2-Chloro-3-oxoadipate. 2,5-Dichloro-4-oxohex-2-enedioate + 2 NADH + 2 H+ <=> 2-Chloro-3-oxoadipate + Hydrochloric acid + 2 NAD+ (R06848, EC 1.3.1.32). Catalysed by maleylacetate reductase: Msed_1062.
  Chloroacetic acid => Glycolate. Chloroacetic acid + H2O <=> Glycolate + Hydrochloric acid (R05287, EC 3.8.1.2). Catalysed by 2-haloacid dehalogenase: Msed_1088.
  cis-2-Chloro-4-carboxymethylenebut-2-en-1,4-olide => 2-Chloromaleylacetate. cis-2-Chloro-4-carboxymethylenebut-2-en-1,4-olide + H2O <=> 2-Chloromaleylacetate (R05511, EC 3.1.1.45). Catalysed by carboxymethylenebutenolidase: Msed_1285.
  trans-4-Carboxymethylenebut-2-en-4-olide => 2-Maleylacetate. trans-4-Carboxymethylenebut-2-en-4-olide + H2O <=> 2-Maleylacetate (R06838, EC 3.1.1.45). Catalysed by carboxymethylenebutenolidase: Msed_1285.
  cis-4-Carboxymethylenebut-2-en-4-olide => 2-Maleylacetate. cis-4-Carboxymethylenebut-2-en-4-olide + H2O <=> 2-Maleylacetate (R03893, EC 3.1.1.45). Catalysed by carboxymethylenebutenolidase: Msed_1285.
  Protoanemonin => cis-Acetylacrylate. Protoanemonin + H2O <=> cis-Acetylacrylate (R05510, EC 3.1.1.45). Catalysed by carboxymethylenebutenolidase: Msed_1285.
  2,3,5-Trichlorodienelactone => 2,3,5-Trichloromaleylacetate. 2,3,5-Trichlorodienelactone + H2O <=> 2,3,5-Trichloromaleylacetate (R09136, EC 3.1.1.45). Catalysed by carboxymethylenebutenolidase: Msed_1285.
  2,3,5-Trichloromaleylacetate => 2,4-Dichloro-3-oxoadipate. 2,3,5-Trichloromaleylacetate + 2 NADH + 2 H+ <=> 2,4-Dichloro-3-oxoadipate + 2 NAD+ + Hydrochloric acid (R09137, EC 1.3.1.32). Catalysed by maleylacetate reductase: Msed_1062.
  2,3,5-Trichloromaleylacetate => 2,4-Dichloro-3-oxoadipate. 2,3,5-Trichloromaleylacetate + 2 NADPH + 2 H+ <=> 2,4-Dichloro-3-oxoadipate + 2 NADP+ + Hydrochloric acid (R09138, EC 1.3.1.32). Catalysed by maleylacetate reductase: Msed_1062.

Compounds on the reference map, across all species:
CO2; Succinate; Catechol; Phenol; Glycolate; Hydroquinone; 2-Hydroxymuconate semialdehyde; Benzene; 4-Chlorophenol; 2-Maleylacetate; 4-Chlorocatechol; Pentachlorophenol; 2,4-Dichlorophenol; Benzene-1,2,4-triol; 3,5-Dichlorocatechol; Tetrachlorohydroquinone; 2-Chloro-cis,cis-muconate; 3-Chloro-cis,cis-muconate; 2,4-Dichlorophenoxyacetate; 2,4-Dichloro-cis,cis-muconate; cis-1,2-Dihydrobenzene-1,2-diol; cis-4-Carboxymethylenebut-2-en-4-olide; 2-Chloro-2,5-dihydro-5-oxofuran-2-acetate; cis-2-Chloro-4-carboxymethylenebut-2-en-1,4-olide; trans-2-Chloro-4-carboxymethylenebut-2-en-1,4-olide; 3-Chlorocatechol; 6-Chlorobenzene-1,2,4-triol; 2-Chloromaleylacetate; 1,2,4-Trichlorobenzene; gamma-Pentachlorocyclohexene; 1,3,4,6-Tetrachloro-1,4-cyclohexadiene; 2,4,5-Trichloro-2,5-cyclohexadiene-1-ol; 2,5-Dichloro-2,5-cyclohexadiene-1,4-diol; 2,5-Dichlorohydroquinone; Chlorohydroquinone; 2,5-Dichlorophenol; cis,cis-4-Hydroxymuconic semialdehyde; Chloroacetic acid; beta-1,2,3,4,5,6-Hexachlorocyclohexane; delta-3,4,5,6-Tetrachlorocyclohexene; Chlorobenzene; Lindane; 4-Chlorophenoxyacetate; 5-Chloro-2-hydroxymuconic semialdehyde; Protoanemonin; cis-Acetylacrylate; 1,4-Dichlorobenzene; 3,6-Dichloro-cis-1,2-dihydroxycyclohexa-3,5-diene; 3,6-Dichlorocatechol; 2,5-Dichloro-cis,cis-muconate; 2,6-Dichlorophenol; 2,6-Dichlorohydroquinone; 2,4,6-Trichlorophenol; 2,3,6-Trichlorohydroquinone; 2,4,5-Trichlorophenoxyacetic acid; 2,4,5-Trichlorophenol; 5-Chloro-1,2,4-trihydroxybenzene; 2-Hydroxy-1,4-benzoquinone; 5,6-Dichloro-1,3-cyclohexadiene; 3,4,6-Trichlorocatechol; 3,4,6-Trichloro-cis-1,2-dihydroxycyclohexa-3,5-diene; 2,3,5-Trichloro-cis,cis-muconate; 2,5-Dichloro-carboxymethylenebut-2-en-4-olide; 2,5-Dichloro-4-oxohex-2-enedioate; 2-Chloro-3-oxoadipate; 3-Chloro-cis-1,2-dihydroxycyclohexa-3,5-diene; trans-4-Carboxymethylenebut-2-en-4-olide; 2,4-Dichloroaniline; 4-Chloroaniline; beta-2,3,4,5,6-Pentachlorocyclohexanol; beta-2,3,5,6-Tetrachloro-1,4-cyclohexanediol; 3-Chloro-2-hydroxymuconic semialdehyde; 1,2,3,4-Tetrachlorobenzene; cis-Chlorobenzene dihydrodiol; Tetrachlorocatechol; Tetrachloro-cis,cis-muconate; 2,3,5-Trichlorodienelactone; 2,3,5-Trichloromaleylacetate; 2,4-Dichloro-3-oxoadipate; Chloranil; 2,6-Dichloro-p-benzoquinone; 2,5-Dichloro-p-benzoquinone; 5-Chloro-2-hydroxy-p-benzoquinone

Related pathways:
  Citrate cycle (TCA cycle); Benzoate degradation; Glyoxylate and dicarboxylate metabolism
